One subsystem of Gut microbiome atlas model msp_1831, a genome-scale metabolic model of unclassified Lachnospiraceae (metagenomic species pangenome msp_1831): 3 reactions.
The model file names no subsystems; reactions are grouped by the subsystem or pathway that their identifiers have in BiGG, VMH, KEGG or MetaCyc, so a group may be only a fragment of its pathway.

1. Selenomethionine methanethiol-lyase (deaminating), EC 4.4.1.11
   H2O + Selenomethionine <-> NH3 + 2-Oxobutyrate + Methaneselenol  (cytosol)

2. Selenocystathionine L-homocysteine-lyase (deaminating), EC 4.4.1.8
   H2O + Selenocystathionine -> NH3 + Pyruvate + Selenohomocysteine  (cytosol)

3. Hydrogen selenide:NADP+ oxidoreductase, EC 1.8.1.-
   3 NADPH + 3 H+ + Selenite -> 3 H2O + 3 NADP + Selenide  (cytosol)

Subsystem: Selenocompound metabolism